Carbapenem biosynthesis - Naumovozyma dairenensis
KEGG pathway ndi00332
Organism: Naumovozyma dairenensis (Eukaryotes > Fungi > Ascomycetes > Saccharomycetes)
Genes are placed on KEGG's reference pathway by orthology. The organism may not use every step.
Class: Metabolism > Biosynthesis of other secondary metabolites

Carbapenems are broad-spectrum beta-lactam antibiotics, which are often considered as the antibiotics of last resort. A naturally occurring carbapenem, thienamycin, was first discovered in Streptomyces cattleya. This diagram shows how a simple carbapenem, carbapenem-3-carboxylate, is synthesized from malonyl-CoA and pyrroline-5-carboxylate. For structurally complex carbapenems, such as thienamycin, olivanic acid, epi-thienamycin and carbapenems of the OA-6129 group, uncertainty remains about the mechanism and timing for the inversion of the C-5 carbapenam bridgehead, the desaturation of the C-2/C-3 bond and the attachment of the C-2 and C-6 side chains.

## Reactions
* L-Glutamate => L-Glutamyl 5-phosphate. ATP + L-Glutamate <=> ADP + L-Glutamyl 5-phosphate (R00239, EC 2.7.2.11). Catalysed by glutamate 5-kinase: NDAI0C02210 (NDAI_0C02210), NDAI0C04120 (NDAI_0C04120).
* L-Glutamyl 5-phosphate => L-Glutamate 5-semialdehyde. L-Glutamate 5-semialdehyde + Orthophosphate + NADP+ <=> L-Glutamyl 5-phosphate + NADPH + H+ (R03313, EC 1.2.1.41). Catalysed by glutamate-5-semialdehyde dehydrogenase: NDAI0A08630 (NDAI_0A08630).
